Organism: Magnolia biondii
Source: MapMan bin assignment (PLAZA 5.0)

Genes assigned to this bin (1):
- MBI03_g21081_MAGBIO

MapMan bin: Cellular respiration > oxidative phosphorylation > NADH dehydrogenase complex > non-core modules > beta subcomplex > component NDUFB3
Identifier: 2.4.1.4.2.3
Parent bin: Cellular respiration > oxidative phosphorylation > NADH dehydrogenase complex > non-core modules > beta subcomplex
